Glycerophospholipid metabolism - Nitratireductor thuwali
KEGG pathway ntu00564
Organism: Nitratireductor thuwali (Prokaryotes > Bacteria > Alphaproteobacteria > Nitratireductor)
Genes are placed on KEGG's reference pathway by orthology. The organism may not use every step.
Class: Metabolism > Lipid metabolism

## Phosphatidylcholine (PC) biosynthesis, PE => PC (module M00091, complete in this genome)
Step 1: Phosphatidylethanolamine => Phosphatidyl-N-methylethanolamine. S-Adenosyl-L-methionine + Phosphatidylethanolamine <=> S-Adenosyl-L-homocysteine + Phosphatidyl-N-methylethanolamine (R02056, EC 2.1.1.17). Catalysed by phosphatidylethanolamine/phosphatidyl-N-methylethanolamine N-methyltransferase: rsmA_1 (NTH_01842), rsmA_2 (NTH_02105).
Step 2: Phosphatidyl-N-methylethanolamine => Phosphatidyl-N-dimethylethanolamine. S-Adenosyl-L-methionine + Phosphatidyl-N-methylethanolamine <=> S-Adenosyl-L-homocysteine + Phosphatidyl-N-dimethylethanolamine (R03424, EC 2.1.1.71). Catalysed by phosphatidylethanolamine/phosphatidyl-N-methylethanolamine N-methyltransferase: rsmA_1, rsmA_2.
Step 3: Phosphatidyl-N-dimethylethanolamine => Phosphatidylcholine. S-Adenosyl-L-methionine + Phosphatidyl-N-dimethylethanolamine <=> S-Adenosyl-L-homocysteine + Phosphatidylcholine (R01320, EC 2.1.1.71). Catalysed by phosphatidylethanolamine/phosphatidyl-N-methylethanolamine N-methyltransferase: rsmA_1, rsmA_2.

## Phosphatidylethanolamine (PE) biosynthesis, PA => PS => PE (module M00093, complete in this genome)
Step 1: Phosphatidate => CDP-diacylglycerol. CTP + Phosphatidate <=> Diphosphate + CDP-diacylglycerol (R01799, EC 2.7.7.41). Catalysed by phosphatidate cytidylyltransferase: cdsA (NTH_00235).
Step 2: CDP-diacylglycerol => Phosphatidylserine. Reaction R01800. No gene is listed for this step.
Step 3: Phosphatidylserine => Phosphatidylethanolamine. Phosphatidylserine <=> Phosphatidylethanolamine + CO2 (R02055, EC 4.1.1.65). Catalysed by phosphatidylserine decarboxylase: psd (NTH_03511).

## Further reactions
1,2-Diacyl-sn-glycerol => Diacylglycerylhomoserine. 1,2-Diacyl-sn-glycerol + S-Adenosyl-L-methionine <=> Diacylglycerylhomoserine + 5'-Methylthioadenosine (R09072). Catalysed by S-adenosylmethionine-diacylglycerol 3-amino-3-carboxypropyl transferase: NTH_00602.
Diacylglycerylhomoserine => Diacylglyceryl-N,N,N-trimethylhomoserine. Diacylglycerylhomoserine + 3 S-Adenosyl-L-methionine <=> Diacylglyceryl-N,N,N-trimethylhomoserine + 3 S-Adenosyl-L-homocysteine (R09073). Catalysed by S-adenosylmethionine-diacylgycerolhomoserine-N-methlytransferase: tam_1 (NTH_00603).
sn-Glycerol 3-phosphate <=> Glycerone phosphate. sn-Glycerol 3-phosphate + NAD+ <=> Glycerone phosphate + NADH + H+ (R00842, EC 1.1.1.94). Catalysed by glycerol-3-phosphate dehydrogenase (NAD(P)+): gpsA (NTH_01755).
sn-Glycerol 3-phosphate <=> Glycerone phosphate. sn-Glycerol 3-phosphate + NADP+ <=> Glycerone phosphate + NADPH + H+ (R00844, EC 1.1.1.94). Catalysed by glycerol-3-phosphate dehydrogenase (NAD(P)+): gpsA.
sn-Glycerol 3-phosphate <=> Glycerone phosphate. sn-Glycerol 3-phosphate + FAD <=> Glycerone phosphate + FADH2 (R00848, EC 1.1.5.3). Catalysed by glycerol-3-phosphate dehydrogenase: glpD_1 (NTH_00206), glpD_2 (NTH_02613).
sn-Glycerol 3-phosphate => 1-Acyl-sn-glycerol 3-phosphate. Acyl phosphate + sn-Glycerol 3-phosphate <=> 1-Acyl-sn-glycerol 3-phosphate + Orthophosphate (R12241, EC 2.3.1.275). Catalysed by acyl phosphate:glycerol-3-phosphate acyltransferase: plsY (NTH_00269).
CDP-diacylglycerol => Phosphatidylglycerophosphate. CDP-diacylglycerol + sn-Glycerol 3-phosphate <=> CMP + Phosphatidylglycerophosphate (R01801, EC 2.7.8.5). Catalysed by CDP-diacylglycerol---glycerol-3-phosphate 3-phosphatidyltransferase: pgsA (NTH_03549).
CDP-diacylglycerol + Phosphatidylglycerol => Cardiolipin. Phosphatidylglycerol + CDP-diacylglycerol <=> Cardiolipin + CMP (R02030, EC 2.7.8.41). Catalysed by cardiolipin synthase (CMP-forming): pgsA1 (NTH_03563).
CDP-diacylglycerol => Phosphatidylcholine. CDP-diacylglycerol + Choline <=> CMP + Phosphatidylcholine (R05794, EC 2.7.8.24). Catalysed by phosphatidylcholine synthase: pcs (NTH_04065).

## Modules complete in this genome
Phosphatidylcholine (PC) biosynthesis, PE => PC (M00091)
Phosphatidylethanolamine (PE) biosynthesis, PA => PS => PE (M00093)
